Glycolysis / Gluconeogenesis in Mycobacterium noviomagense DSM 45145
Subsystem of EMBL GEMs Mycobacterium noviomagense DSM 45145, a genome-scale metabolic model of Mycobacterium noviomagense DSM 45145. It holds 22 reactions and 31 genes.
The model file names no subsystems; reactions are grouped by the subsystem or pathway that their identifiers have in BiGG, VMH, KEGG or MetaCyc, so a group may be only a fragment of its pathway.

1. Alcohol dehydrogenase (ethanol, NADP), EC 1.1.1.1, 1.1.1.184, 1.1.1.2
   Ethanol + NADP+ <-> Acetaldehyde + H+ + NADPH  (cytosol)
   Genes: WP_083087031.1 or WP_083087294.1 or WP_083089117.1

2. Enolase, EC 4.2.1.11
   D-Glycerate 2-phosphate <-> H2O + Phosphoenolpyruvate  (cytosol)
   Genes: WP_083088514.1

3. Pyruvate kinase, EC 2.7.1.40
   ADP + H+ + Phosphoenolpyruvate -> ATP + Pyruvate  (cytosol)
   Genes: WP_083087528.1

4. L-lactate dehydrogenase, EC 1.1.1.27
   L-Lactate + NAD+ <-> H+ + NADH + Pyruvate  (cytosol)
   Genes: WP_083089156.1

5. Pyruvate dehydrogenase, EC 2.3.1.12
   CoA + NAD+ + Pyruvate -> Acetyl-CoA + CO2 + NADH  (cytosol)
   Genes: WP_083087769.1 and WP_083088444.1 and WP_083090010.1

6. Phosphoenolpyruvate synthase, EC 2.7.9.2
   ATP + H2O + Pyruvate -> AMP + 2 H+ + Phosphoenolpyruvate + Phosphate  (cytosol)
   Genes: WP_083087373.1 or WP_083089712.1

7. Glycine-cleavage complex, EC 1.8.1.4
   NAD+ + Dihydrolipolprotein -> H+ + NADH + Lipoylprotein  (cytosol)

8. Hexokinase (D-glucose:ATP), EC 2.7.1.2
   ATP + D-Glucose -> ADP + D-Glucose 6-phosphate + H+  (cytosol)
   Genes: WP_083088330.1

9. Glucose-6-phosphate isomerase, EC 5.3.1.9
   D-Glucose 6-phosphate <-> D-Fructose 6-phosphate  (cytosol)
   Genes: WP_083087194.1

10. Phosphofructokinase, EC 2.7.1.11
   ATP + D-Fructose 6-phosphate -> ADP + D-Fructose 1,6-bisphosphate + H+  (cytosol)
   Genes: WP_083088837.1 and WP_083089753.1

11. Fructose-bisphosphate aldolase, EC 4.1.2.13
   D-Fructose 1,6-bisphosphate <-> Dihydroxyacetone phosphate + Glyceraldehyde 3-phosphate  (cytosol)
   Genes: WP_083085566.1 or WP_083088652.1

12. Triose-phosphate isomerase, EC 5.3.1.1
   Dihydroxyacetone phosphate <-> Glyceraldehyde 3-phosphate  (cytosol)
   Genes: WP_083085872.1

13. Glyceraldehyde-3-phosphate dehydrogenase, EC 1.2.1.59
   Glyceraldehyde 3-phosphate + NAD+ + Phosphate <-> 3-Phospho-D-glyceroyl phosphate + H+ + NADH  (cytosol)
   Genes: WP_083085867.1

14. Phosphoglycerate kinase, EC 2.7.2.3
   3-Phospho-D-glycerate + ATP <-> 3-Phospho-D-glyceroyl phosphate + ADP  (cytosol)
   Genes: WP_083085869.1

15. Fructose-bisphosphatase, EC 3.1.3.11
   D-Fructose 1,6-bisphosphate + H2O -> D-Fructose 6-phosphate + Phosphate  (cytosol)
   Genes: WP_083086094.1 or WP_083089571.1

16. PEPCK re, EC 4.1.1.32
   GTP + Oxaloacetate -> CO2 + GDP + Phosphoenolpyruvate  (cytosol)
   Genes: WP_083089334.1

17. Phosphoglycerate mutase, EC 5.4.2.12
   D-Glycerate 2-phosphate <-> 3-Phospho-D-glycerate  (cytosol)
   Genes: WP_083088411.1 or WP_083088734.1 or WP_083088904.1 or WP_083090036.1

18. 1,4-alpha-glucan branching enzyme (glycogen -> bglycogen), EC 2.4.1.18
   Glycogen -> Branching glycogen  (cytosol)
   Genes: WP_083089381.1

19. Glycogen debranching enzyme (bglycogen -> glycogen), EC 2.4.1.18
   Branching glycogen -> Glycogen  (cytosol)
   Genes: WP_083087569.1

20. Glycogen phosphorylase
   Glycogen + Phosphate -> D-Glucose 1-phosphate  (cytosol)
   Genes: WP_083089379.1 or WP_083089381.1

21. Glucose-1-phosphate adenylyltransferase, EC 2.7.7.27
   ATP + D-Glucose 1-phosphate + H+ -> ADPglucose + Diphosphate  (cytosol)
   Genes: WP_083084873.1

22. Glycogen synthase (ADPGlc), EC 2.4.1.21
   ADPglucose -> ADP + Glycogen + H+  (cytosol)